EMBL GEMs Mycobacterium peregrinum CSUR P2098: Pyruvate metabolism
Organism: Mycobacterium peregrinum CSUR P2098
14 reactions and 16 genes.
The model file names no subsystems; reactions are grouped by the subsystem or pathway that their identifiers have in BiGG, VMH, KEGG or MetaCyc, so a group may be only a fragment of its pathway.

1. Acetate kinase (ACKr), EC 2.7.2.15
   Acetate + ATP <-> Acetyl phosphate + ADP  (cytosol)
   Genes: WP_055110639.1

2. Phosphotransacetylase (PTAr), EC 2.3.1.8
   Acetyl-CoA + Phosphate <-> Acetyl phosphate + CoA  (cytosol)
   Genes: WP_082448822.1

3. Acetyl-CoA synthetase (ACS), EC 6.2.1.1
   Acetate + ATP + CoA -> Acetyl-CoA + AMP + Diphosphate  (cytosol)
   Genes: WP_055111022.1 or WP_055114137.1

4. Acetaldehyde dehydrogenase (acetylating) (ACALD), EC 1.2.1.10
   Acetaldehyde + CoA + NAD+ <-> Acetyl-CoA + H+ + NADH  (cytosol)
   Genes: WP_055117810.1 or WP_055119569.1

5. Acetaldehyde dehydrogenase (ADHEr)
   Acetyl-CoA + 2 H+ + 2 NADH -> CoA + Ethanol + 2 NAD+  (cytosol)
   Genes: WP_055119569.1

6. Alcohol dehydrogenase (ethanol) (ALCD2x), EC 1.1.1.71
   Ethanol + NAD+ <-> Acetaldehyde + H+ + NADH  (cytosol)
   Genes: WP_055111540.1 or WP_055115391.1 or WP_055119569.1 or WP_055120234.1

7. Alcohol dehydrogenase  reverse rxn  acetaldehyde   ethanol (ALCD2ir), EC 1.1.1.71
   Acetaldehyde + H+ + NADH -> Ethanol + NAD+  (cytosol)
   Genes: WP_055115391.1 or WP_055119569.1 or WP_055120234.1

8. Aldose reductase (acetol) (ALR3)
   Acetol + H+ + NADPH -> (S)-Propane-1,2-diol + NADP+  (cytosol)

9. (S)-Malate:(acceptor) oxidoreductase (DMALRED), EC 1.1.5.4
   FAD + L-Malate -> FADH2 + Oxaloacetate  (cytosol)
   Genes: WP_055113072.1

10. Oxaloacetate decarboxylase (OAADC), EC 4.1.1.3
   H+ + Oxaloacetate -> CO2 + Pyruvate  (cytosol)
   Genes: ACZYZ2_RS13090

11. Pyruvate flavodoxin oxidoreductase (PFOR), EC 1.2.7.-, 1.2.7.1
   CoA + H+ + Pyruvate + Flavodoxin (oxidized) - obsolete -> Acetyl-CoA + CO2 + Flavodoxin (reduced) - obsolete  (cytosol)
   Genes: WP_055112156.1 and WP_055117450.1

12. Pyruvate decarboxylase (PYRDC), EC 4.1.1.1
   H+ + Pyruvate -> Acetaldehyde + CO2  (cytosol)
   Genes: WP_055119422.1

13. D-Lactaldehyde NAD+ oxidoreductase (glutathione-formylating) (LALDO)
   Reduced glutathione + D-Lactaldehyde + NAD+ <-> H+ + (R)-S-Lactoylglutathione + NADH  (cytosol)
   Genes: WP_055113592.1

14. L LACD (L_LACD)
   L-Lactate + 2 Ferricytochrome c -> Pyruvate + 2 Ferrocytochrome c C42H53FeN8O6S2  (cytosol)
   Genes: mftD

Genes: WP_055117810.1, WP_055119569.1, WP_055110639.1, WP_055111022.1, WP_055114137.1, WP_055115391.1, WP_055120234.1, WP_055111540.1, WP_055113072.1, WP_055113592.1, mftD, ACZYZ2_RS13090, WP_055112156.1, WP_055117450.1, WP_082448822.1, WP_055119422.1